Organism: Planomonospora parontospora subsp. sphaerica. Proteins placed by automatic annotation (unreviewed entries).

Member: pyridoxal 5'-phosphate synthase (glutamine hydrolyzing) (EC 4.3.3.6). Genes: pdxS (PS9374_01331, A0A171BWR2)
  aldehydo-D-ribose 5-phosphate + D-glyceraldehyde 3-phosphate + L-glutamine = pyridoxal 5'-phosphate + L-glutamate + phosphate + 3 H2O + H(+) [RHEA:31507]
Member: pyridoxal 5'-phosphate synthase (glutamine hydrolyzing) (EC 4.3.3.6); glutaminase (EC 3.5.1.2). Genes: pdxT (PS9374_01329, A0A161LMA0)
  aldehydo-D-ribose 5-phosphate + D-glyceraldehyde 3-phosphate + L-glutamine = pyridoxal 5'-phosphate + L-glutamate + phosphate + 3 H2O + H(+) [RHEA:31507]
  L-glutamine + H2O = L-glutamate + NH4(+) [RHEA:15889]

Pathway: pyridoxal 5'-phosphate biosynthesis (cofactor biosynthesis) in Planomonospora parontospora subsp. sphaerica.
